Pyridoxal phosphate biosynthesis in Entomoplasma freundtii BARC 318

Genome GCF_002804205.1 (Mycoplasmota); 1 of 8 orthologous groups present.

- PdxB, 4-phosphoerythronate dehydrogenase (COG1052; EC 1.1.1.290): EFREU_RS00285 (WP_232673620.1, 331 aa), EFREU_RS01280 (WP_100609225.1, 332 aa)
Not found in this genome: dxs (COG1154), pdxA (COG1995), pdxJ (COG0854), pdxK (COG2240), pdxH (COG0259), SNZ1 (COG0214), SNZ2 (COG0311)
